Organism: Rattus norvegicus
EC: 1.2.4.4

## Reactions catalysed
3-Methyl-1-hydroxybutyl-ThPP + Lipoamide => S-(3-Methylbutanoyl)-dihydrolipoamide-E
3-Methyl-1-hydroxybutyl-ThPP + 2-Methyl-1-hydroxypropyl-ThPP  => Thiamine pyrophosphate
2-Methyl-1-hydroxypropyl-ThPP  => S-(2-Methylpropionyl)-dihydrolipoamide-E
Lipoamide + 2-Methyl-1-hydroxypropyl-ThPP  => S-(2-Methylbutanoyl)-dihydrolipoamide + Thiamine pyrophosphate
Lipoamide => S-(2-Methylpropionyl)-dihydrolipoamide-E

## Function
The branched-chain alpha-keto dehydrogenase complex catalyzes the overall conversion of alpha-keto acids to acyl-CoA and CO(2). It contains multiple copies of three enzymatic components: branched-chain alpha-keto acid decarboxylase (E1), lipoamide acyltransferase (E2) and lipoamide dehydrogenase (E3).

Enzyme or complex: 2-oxoisovalerate dehydrogenase subunit beta, mitochondrial (Bckdhb, UniProt P35738)